EMBL GEMs Fibrobacter intestinalis ATCC 43854: genome-scale metabolic model of Fibrobacter intestinalis ATCC 43854
Built automatically with CarveMe from the RefSeq genome (Machado et al. 2018, PMID 30192979).

The model has 1023 reactions, 808 metabolites and 439 genes. Metabolites by compartment: cytosol 590, extracellular space 113, periplasm 105.
The model file names no subsystems; reactions are grouped by the subsystem or pathway that their identifiers have in BiGG, VMH, KEGG or MetaCyc, so a group may be only a fragment of its pathway.

Subsystems (reactions, genes):
- Exchange and demand reactions: 111, 0
- Cell Envelope Biosynthesis: 94, 37
- Cofactor and Prosthetic Group Biosynthesis: 92, 73
- Glycerophospholipid metabolism: 91, 11
- Nucleotide Salvage Pathway: 77, 33
- Transport, Inner Membrane: 52, 15
- Transport, Outer Membrane Porin: 52, 3
- Alternate Carbon Metabolism: 36, 31
- Transport: 35, 28
- Transport, extracellular: 27, 12
- Arginine and proline metabolism: 24, 17
- Purine and Pyrimidine Biosynthesis: 24, 22
- Tyrosine, Tryptophan, and Phenylalanine Metabolism: 19, 20
- Glycolysis / Gluconeogenesis: 17, 20
- Valine, leucine, and isoleucine metabolism: 14, 10
- Inorganic Ion Transport and Metabolism: 14, 8
- Murein Recycling: 12, 11
- Cysteine Metabolism: 11, 10
- Methionine Metabolism: 11, 8
- Lipopolysaccharide Biosynthesis / Recycling: 11, 9
- Amino Acid Metabolism: 9, 7
- Transport, Outer Membrane: 9, 2
- Histidine metabolism: 9, 10
- Murein Biosynthesis: 9, 6
- Threonine and Lysine Metabolism: 8, 9
- Vitamins and Cofactor Biosynthesis: 8, 8
- Reactions with no subsystem: 8, 3
- Pentose phosphate pathway: 8, 4
- Membrane Lipid Metabolism: 7, 5
- Folate Metabolism: 7, 4
- Pyruvate metabolism: 6, 8
- Citric Acid Cycle: 5, 5
- Amino acids and related molecules: 5, 5
- Nitrogen metabolism: 4, 2
- Oxidative Phosphorylation: 4, 3
- Fatty Acid Metabolism: 4, 0
- Glycine and Serine Metabolism: 4, 3
- Anaplerotic Reactions: 4, 4
- Riboflavin metabolism: 3, 3
- Lysine biosynthesis: 3, 1
- Nucleotide Metabolism: 3, 3
- Alanine and Aspartate Metabolism: 3, 7
- Purine metabolism: 3, 2
- Folate biosynthesis: 3, 1
- Energy Metabolism: 3, 2
- Galactose metabolism: 3, 1
- Glutamate metabolism: 3, 4
- Glucan Metabolism: 3, 1
- Coenzymes and prosthetic groups: 2, 2
- Aromatic Compounds Degradation, Toluene Pathway: 2, 0
- Cellulose Metabolism: 2, 2
- Nucleotides and nucleic acids: 2, 2
- Polyprenyl Metabolism: 2, 1
- Central Metabolism: 2, 4
- Methylglyoxal Metabolism: 2, 1
- Laminarine Metabolism: 2, 1
- NAD Metabolism: 2, 2
- Biomass and maintenance functions: 2, 3
- Respiration: 2, 1
- Sulfur metabolism: 2, 0
- Xylan Metabolism: 2, 2
- Pentose and glucuronate interconversions: 1, 1
- Propanoate metabolism: 1, 1
- IMP Biosynthesis: 1, 1
- Glycerolipid metabolism: 1, 1
- Starch metabolism: 1, 1
- Fatty acid synthesis: 1, 0
- Pyrimidine metabolism: 1, 1
- Fatty acid activation: 1, 1
- Glycogen Metabolism: 1, 1
- Calvin cycle/Pentose phosphate pathway: 1, 0
- Butanoate metabolism: 1, 0
- Glycine, serine, alanine, and threonine metabolism: 1, 1
- Starch and sucrose metabolism: 1, 2
- Fructose and mannose metabolism: 1, 1
- Terpenoid backbone biosynthesis: 1, 1
- Inositol phosphate metabolism: 1, 0
- Carbohydrates and related molecules: 1, 1
- Photorespiration/Glyoxylate Degredation: 1, 1
- Aromatic Compound degradation: 1, 0
- Oxidoreduction of electron transfer metabolites: 1, 0
- SUC transport: 1, 0
- Sulfur Cysteine and methionine metabolism: 1, 0
- Lipopolysaccharide biosynthesis: 1, 1
- Thiamine metabolism: 1, 0
- Tryptophan metabolism: 1, 1

Biomass reaction Biomass reaction: 0.000215957 10-Formyltetrahydrofolate + 0.497466 L-Alanine + 0.000215957 S-Adenosyl-L-methionine + 0.286451 L-Arginine + 0.233442 L-Asparagine + 0.233442 L-Aspartate + 52.4155 ATP + 0.00504062 Calcium + 0.00504062 Chloride + 0.000557809 Coenzyme A + 9.68419e-05 Co2+ + 0.129292 CTP + 0.000686609 Cu2+ + 0.0886878 L-Cysteine + 0.0253397 DATP + 0.0261638 DCTP + 0.0261638 DGTP + 0.0253397 DTTP + 0.000215957 Flavin adenine dinucleotide oxidized + 0.00650293 Fe2+ + 0.00756142 Fe3+ + 0.254849 L-Glutamine + 0.254849 L-Glutamate + 0.59329 Glycine + 0.208303 GTP + 47.0666 H2O + 0.0917461 L-Histidine + 0.281354 L-Isoleucine + 0.189029 Potassium + 0.436303 L-Leucine + 0.332324 L-Lysine + 0.148832 L-Methionine + 0.00840103 Magnesium + 0.000215957 5,10-Methylenetetrahydrofolate + 0.000669178 Mn2+ + 9.68419e-05 Menaquinol 8 + 0.00177318 Nicotinamide adenine dinucleotide + 0.000432883 Nicotinamide adenine dinucleotide phosphate + 0.179414 L-Phenylalanine + 0.214074 L-Proline + 0.000215957 Pyridoxal 5'-phosphate + 0.000215957 Riboflavin + 0.208977 L-Serine + 0.004201 Sulfate + 0.000215957 5,6,7,8-Tetrahydrofolate + 0.000215957 Thiamine diphosphate + 0.245675 L-Threonine + 0.0550478 L-Tryptophan + 0.133541 L-Tyrosine + 0.0968419 Undecaprenyl-diphospho-N-acetylmuramoyl-(N-acetylglucosamine)-L-ala-D-glu-meso-2,6-diaminopimeloyl-D-ala-D-ala + 0.139553 UTP + 0.409798 L-Valine + 0.000330231 Zinc => 52.2462 ADP + 52.2462 H+ + 52.242 Phosphate + 0.749462 Diphosphate